Pathway: Terpenoid backbone biosynthesis - Treponema vincentii
KEGG pathway trz00900
Organism: Treponema vincentii (Prokaryotes > Bacteria > Spirochaetota > Treponema)
Derived from the reference map by orthology, which does not show that the pathway is active here.
Class: Metabolism > Metabolism of terpenoids and polyketides

[C5 isoprenoid biosynthesis, non-mevalonate pathway (module M00096, partly present)]
1. D-Glyceraldehyde 3-phosphate + Pyruvate <=> 1-Deoxy-D-xylulose 5-phosphate. Pyruvate + D-Glyceraldehyde 3-phosphate <=> 1-Deoxy-D-xylulose 5-phosphate + CO2 (R05636, EC 2.2.1.7). Catalysed by 1-deoxy-D-xylulose-5-phosphate synthase: dxs (GWP43_11685).
2. 1-Deoxy-D-xylulose 5-phosphate => 2-C-Methyl-D-erythritol 4-phosphate. 2-C-Methyl-D-erythritol 4-phosphate + NADP+ <=> 1-Deoxy-D-xylulose 5-phosphate + NADPH + H+ (R05688, EC 1.1.1.267). Catalysed by 1-deoxy-D-xylulose-5-phosphate reductoisomerase: GWP43_07635.
3. 2-C-Methyl-D-erythritol 4-phosphate => 4-(Cytidine 5'-diphospho)-2-C-methyl-D-erythritol. 2-C-Methyl-D-erythritol 4-phosphate + CTP <=> 4-(Cytidine 5'-diphospho)-2-C-methyl-D-erythritol + Diphosphate (R05633, EC 2.7.7.60). Catalysed by 2-C-methyl-D-erythritol 4-phosphate cytidylyltransferase: GWP43_02105.
4. 4-(Cytidine 5'-diphospho)-2-C-methyl-D-erythritol => 2-Phospho-4-(cytidine 5'-diphospho)-2-C-methyl-D-erythritol. 4-(Cytidine 5'-diphospho)-2-C-methyl-D-erythritol + ATP <=> 2-Phospho-4-(cytidine 5'-diphospho)-2-C-methyl-D-erythritol + ADP (R05634, EC 2.7.1.148). Catalysed by 4-diphosphocytidyl-2-C-methyl-D-erythritol kinase: ispE (GWP43_10050).
5. 2-Phospho-4-(cytidine 5'-diphospho)-2-C-methyl-D-erythritol => 2-C-Methyl-D-erythritol 2,4-cyclodiphosphate. 2-Phospho-4-(cytidine 5'-diphospho)-2-C-methyl-D-erythritol <=> 2-C-Methyl-D-erythritol 2,4-cyclodiphosphate + CMP (R05637, EC 4.6.1.12). Catalysed by 2-C-methyl-D-erythritol 2,4-cyclodiphosphate synthase: GWP43_02100.
6. 2-C-Methyl-D-erythritol 2,4-cyclodiphosphate => 1-Hydroxy-2-methyl-2-butenyl 4-diphosphate. 2-C-Methyl-D-erythritol 2,4-cyclodiphosphate + 2 Reduced ferredoxin <=> 1-Hydroxy-2-methyl-2-butenyl 4-diphosphate + H2O + 2 Oxidized ferredoxin (R08689, EC 1.17.7.1). Catalysed by (E)-4-hydroxy-3-methylbut-2-enyl-diphosphate synthase: ispG (GWP43_09625). Alternatively: 1-Hydroxy-2-methyl-2-butenyl 4-diphosphate + H2O + Oxidized flavodoxin <=> 2-C-Methyl-D-erythritol 2,4-cyclodiphosphate + Reduced flavodoxin (R10859, EC 1.17.7.3). Catalysed by (E)-4-hydroxy-3-methylbut-2-enyl-diphosphate synthase: ispG.
7. 1-Hydroxy-2-methyl-2-butenyl 4-diphosphate => Isopentenyl diphosphate. 1-Hydroxy-2-methyl-2-butenyl 4-diphosphate + 2 Reduced ferredoxin + 2 H+ <=> Isopentenyl diphosphate + 2 Oxidized ferredoxin + H2O (R05884, EC 1.17.7.4). Catalysed by 4-hydroxy-3-methylbut-2-en-1-yl diphosphate reductase: ispH (GWP43_06975).
8. Isopentenyl diphosphate <=> Dimethylallyl diphosphate. Reaction R01123. No gene is listed for this step.

[Further reactions]
Acetyl-CoA <=> Acetoacetyl-CoA. 2 Acetyl-CoA <=> CoA + Acetoacetyl-CoA (R00238, EC 2.3.1.9). Catalysed by acetyl-CoA C-acetyltransferase: GWP43_05380.
1-Hydroxy-2-methyl-2-butenyl 4-diphosphate => Dimethylallyl diphosphate. Dimethylallyl diphosphate + 2 Oxidized ferredoxin + H2O <=> 1-Hydroxy-2-methyl-2-butenyl 4-diphosphate + 2 Reduced ferredoxin + 2 H+ (R08210, EC 1.17.7.4). Catalysed by 4-hydroxy-3-methylbut-2-en-1-yl diphosphate reductase: ispH.
trans,trans-Farnesyl diphosphate => di-trans,poly-cis-Undecaprenyl diphosphate. trans,trans-Farnesyl diphosphate + 8 Isopentenyl diphosphate <=> di-trans,poly-cis-Undecaprenyl diphosphate + 8 Diphosphate (R06447, EC 2.5.1.31). Catalysed by undecaprenyl diphosphate synthase: uppS (GWP43_07645).
trans,trans-Farnesyl diphosphate => all-trans-Octaprenyl diphosphate. trans,trans-Farnesyl diphosphate + 5 Isopentenyl diphosphate <=> all-trans-Octaprenyl diphosphate + 5 Diphosphate (R09248, EC 2.5.1.90). Catalysed by octaprenyl-diphosphate synthase: GWP43_06470.
